A KEGG organism pathway
Organism: Bubalus kerabau (carabao) (Eukaryotes > Animals > Mammals > Artiodactyla)
Derived from the reference map by orthology, which does not show that the pathway is active here.
Only part of this genome's gene assignments is listed here.

Interactions and regulation (reference wiring, genes placed by orthology):
Key: -> activation, -| inhibition, => induced expression, =| repressed expression, --- binding, -+- dissociation, ..> indirect effect, -/- lost interaction, ... state change.
SP1 --- ZBTB17
SPI1 => CD14; ITGAM; 129656058 [FCGR1A]
RXRA/RXRG --- PPARG
SIN3A --- NCOR1
NFKBIZ --- NFKB1/RELA

Genes:
HPGD (129649817): 15-hydroxyprostaglandin dehydrogenase (NAD) [K00069; EC 1.1.1.141]
FUT8 (129621684): glycoprotein 6-alpha-L-fucosyltransferase [K00717; EC 2.4.1.68]
ELANE (129631680): leukocyte elastase [K01327; EC 3.4.21.37]
PLAT (129642974): tissue plasminogen activator [K01343; EC 3.4.21.68]
PLAU (129620478): urokinase plasminogen activator [K01348; EC 3.4.21.73]
129633887: duodenase-1-like [K01353; EC 3.4.21.79]
129628034: matrix metalloproteinase-3 (stromelysin 1, progelatinase) [K01394; EC 3.4.24.17]
WNT16 (129659439): wingless-type MMTV integration site family, member 16 [K01558]
BAX (129632171): apoptosis regulator BAX [K02159]
CDK9 (129623583): cyclin-dependent kinase 9 [K02211; EC 2.7.11.22, 2.7.11.23]
NFKB1 (129657537): nuclear factor NF-kappa-B p105 subunit [K02580]
NGFR (129651284): tumor necrosis factor receptor superfamily member 16 [K02583]
CD40 (129626029): tumor necrosis factor receptor superfamily member 5 [K03160]
TRAF1 (129650724): TNF receptor-associated factor 1 [K03172]
NTRK1 (129654598): neurotrophic tyrosine kinase receptor type 1 [K03176; EC 2.7.10.1]
ETV6 (129644904): ETS translocation variant 6/7 [K03211]
POLK (129620837): DNA polymerase kappa [K03511; EC 2.7.7.7]
PDGFA (129637453): platelet-derived growth factor subunit A [K04359]
ELK4 (129652781): ETS domain-containing protein Elk-4 [K04376]
MYC (129626603): Myc proto-oncogene protein [K04377]
IL1R2 (129622800): interleukin 1 receptor type II [K04387]
TGFBR2 (129635368): TGF-beta receptor type-2 [K04388; EC 2.7.11.30]
CD14 (129633696): monocyte differentiation antigen CD14 [K04391]
GADD45B (129642090): growth arrest and DNA-damage-inducible protein [K04402]
GADD45G (129650531): growth arrest and DNA-damage-inducible protein [K04402]
GADD45A (129655295): growth arrest and DNA-damage-inducible protein [K04402]
DDIT3 (129650246): DNA damage-inducible transcript 3 [K04452]
MAX (129621674): Max protein [K04453]
129629595: Max protein [K04453]
MEF2C (129639011): MADS-box transcription enhancer factor 2C [K04454]
BCL2L1 (129625823): Bcl-2-like 1 (apoptosis regulator Bcl-X) [K04570]
NCOR1 (129649216): nuclear receptor co-repressor 1 [K04650]
SMAD1 (129630375): mothers against decapentaplegic homolog 1 [K04676]
SP1 (129654690): transcription factor Sp1 [K04684]
ATM (129628377): serine-protein kinase ATM [K04728; EC 2.7.11.1]
RELA (129652322): transcription factor p65 [K04735]
129642101: interleukin 3 [K04736]
IL2RB (129641459): interleukin 2 receptor beta [K05069]
IGF1R (129634393): insulin-like growth factor 1 receptor [K05087; EC 2.7.10.1]
CSF1R (129635394): macrophage colony-stimulating factor 1 receptor [K05090; EC 2.7.10.1]
FLT3 (129624835): fms-related tyrosine kinase 3 [K05092; EC 2.7.10.1]
FLT1 (129624479): FMS-like tyrosine kinase 1 [K05096; EC 2.7.10.1]
MET (129659167): proto-oncogene tyrosine-protein kinase Met [K05099; EC 2.7.10.1]
GRIA3 (129639599): glutamate receptor 3 [K05199]
IL6 (129659014): interleukin 6 [K05405]
CD86 (129643601): CD86 antigen [K05413]
CSF2 (129642099): granulocyte-macrophage colony-stimulating factor [K05427]
IGF1 (129648700): insulin-like growth factor 1 [K05459]
PTK2 (129626528): focal adhesion kinase 1 [K05725; EC 2.7.10.2]
PTCRA (129647610): pre T-cell antigen receptor alpha [K06056]
HDAC2 (129619781): histone deacetylase 1/2 [K06067; EC 3.5.1.98]
HDAC1 (129646904): histone deacetylase 1/2 [K06067; EC 3.5.1.98]
ITGAM (129637773): integrin alpha M [K06461]
129656058: high affinity immunoglobulin gamma Fc receptor I [K06498]
PROM1 (129658129): prominin 1 [K06532]
ITGB7 (129654590): integrin beta 7 [K06590]
CDKN2C (129655470): cyclin-dependent kinase inhibitor 2C [K06622]
CDKN1B (129645437): cyclin-dependent kinase inhibitor 1B [K06624]
CDKN1A (129645971): cyclin-dependent kinase inhibitor 1A [K06625]
CCNA1 (129624430): cyclin-A [K06627]
CCNA2 (129657416): cyclin-A [K06627]
MDM2 (129651287): E3 ubiquitin-protein ligase Mdm2 [K06643; EC 2.3.2.27]
FOXO1 (129624406): forkhead box protein O1 [K07201]
HHEX (129636788): homeobox protein HEX [K08024]
RUNX1 (129644303): runt-related transcription factor 1 [K08367]
RXRA (129623742): retinoid X receptor alpha [K08524]
RXRG (129656575): retinoid X receptor gamma [K08526]
PPARG (129634841): peroxisome proliferator-activated receptor gamma [K08530]
NR4A3 (129650313): nuclear receptor subfamily 4 group A member 3 [K08559]
BMP2K (129658019): BMP2 inducible kinase [K08854; EC 2.7.11.1]
ATF1 (129653733): activating transcription factor 1 [K09053]
CEBPA (129631119): CCAAT/enhancer binding protein (C/EBP), alpha [K09055]
TCF3 (129632029): transcription factor E2-alpha [K09063]
TFE3 (129639165): transcription factor E3 [K09105]
MYCN (129622532): N-myc proto-oncogene protein [K09109]
KMT2A (129628772): [histone H3]-lysine4 N-trimethyltransferase MLL1 [K09186; EC 2.1.1.354]
REL (129623122): c-Rel proto-oncogene protein [K09254]
RUNX2 (129645838): runt-related transcription factor 2 [K09278]
HMGA2 (129651048): high mobility group AT-hook protein 2 [K09283]
PAX8 (129623807): paired box protein 8 [K09293]
TLX1 (129636898): T-cell leukemia homeobox protein 1 [K09340]
PAX3 (129646812): paired box protein 3/7 [K09381]
PAX7 (129647124): paired box protein 3/7 [K09381]
PAX5 (129650958): paired box protein 5 [K09383]
ETV1 (129658968): ets translocation variant 1 [K09431]
ERG (129644328): transcriptional regulator ERG [K09435]
FLI1 (129652511): friend leukemia integration 1 transcription factor [K09436]
SPI1 (129628409): transcription factor PU.1 [K09438]
MITF (129635552): microphthalmia-associated transcription factor [K09455]
TMPRSS2 (129644542): transmembrane protease serine 2 [K09633; EC 3.4.21.122]
CXCL8 (129657274): interleukin 8 [K10030]
CEBPB (129626084): CCAAT/enhancer binding protein (C/EBP), beta [K10048]
CEBPE (129620431): CCAAT/enhancer binding protein (C/EBP), epsilon [K10051]
RUNX1T1 (129627084): CBFA2/RNUX1 translocation partner 1 [K10053]
PML (129633823): E3 SUMO-protein ligase PML [K10054; EC 2.3.2.-]
JUP (129648990): junction plakoglobin [K10056]
IGFBP3 (129659378): insulin-like growth factor-binding protein 3 [K10138]
DDB2 (129627646): DNA damage-binding protein 2 [K10140]
CCND2 (129643727): G1/S-specific cyclin-D2 [K10151]
ZBTB17 (129653182): zinc finger and BTB domain-containing protein 17 [K10500]
H3-4 (129623019): histone H3.1t [K11253]
129639200: histone H3.3A-like [K11253]
129645572: histone H3.1 [K11253]
129645574: histone H3.1 [K11253]
129645577: histone H3.1 [K11253]
129645578: histone H3.1-like [K11253]
129652912: histone H3.3A [K11253]
129652933: histone H3.3C-like [K11253]
129654803: histone H3 [K11253]
NSD2 (129658176): [histone H3]-lysine36 N-dimethyltransferase NSD2 [K11424; EC 2.1.1.357]
DOT1L (129628237): [histone H3]-lysine79 N-trimethyltransferase [K11427; EC 2.1.1.360]
KDM6A (129638582): lysine-specific demethylase 6A [K11447; EC 1.14.11.68]
JMJD1C (129659200): jumonji domain-containing protein 1C [K11449; EC 1.14.11.-]
SIN3A (129633843): paired amphipathic helix protein Sin3a [K11644]
FUS (129637517): RNA-binding protein FUS [K13098]
BAK1 (129646039): Bcl-2 homologous antagonist/killer [K14021]
NFKBIZ (129643473): NF-kappa-B inhibitor zeta [K14242]
TAF15 (129649655): transcription initiation factor TFIID subunit 15 [K14651]
MEN1 (129652365): menin [K14970]
CCNT2 (129646505): cyclin T [K15188]
CCNT1 (129653081): cyclin T [K15188]
SLC45A3 (129653887): solute carrier family 45, member 3 [K15379]
ARNT2 (129634214): aryl hydrocarbon receptor nuclear translocator 2 [K15589]
ETV5 (129643755): ets translocation variant 5 [K15593]
KLF3 (129657769): krueppel-like factor 3 [K15605]
PBX3 (129623553): pre-B-cell leukemia transcription factor 3 [K15610]
LMO2 (129629297): rhombotin-2 [K15612]
MEIS1 (129623260): homeobox protein Meis1 [K15613]
129621623: homeobox protein SIX4 [K15615]
EYA1 (129626781): eyes absent homolog 1 [K15616; EC 3.1.3.48]
LDB1 (129636769): LIM domain-binding protein 1 [K15617]
SS18L1 (129625753): protein SSXT [K15623]
SS18 (129636245): protein SSXT [K15623]
ASPSCR1 (129648773): tether containing UBX domain for GLUT4 [K15627]
BIRC2 (129628094): baculoviral IAP repeat-containing protein 2/3 [K16060]
BIRC3 (129628097): baculoviral IAP repeat-containing protein 2/3 [K16060]
HOXA10 (129659302): homrobox protein Hox-A10 [K17443]
ID2 (129623485): DNA-binding protein inhibitor ID2 [K17693]
DUSP6 (129655490): dual specificity protein phosphatase 6 [K21946; EC 3.1.3.16, 3.1.3.48]
HOXA11 (129659303): homeobox protein Hox-A11 [K21951]
BCL11B (129633706): B-cell lymphoma/leukemia 11B [K22046]

The pathway described above: Transcriptional misregulation in cancer - Bubalus kerabau (carabao)
KEGG pathway bke05202
Class: Human Diseases > Cancer: overview
